Target: PRICKLE3
Organism: Homo sapiens
Evidence: text mining, prediction, high-throughput screens or automatic expansion of pathway diagrams; not curated as such by hand
Identifier: O43900
Protein name: Prickle planar cell polarity protein 3

Text-mined or predicted regulation:
- AKT1 (RAC-alpha serine/threonine-protein kinase) acts on PRICKLE3 [NetworKIN; PMID 17570479]
- CDK2 (Cyclin-dependent kinase 2) acts on PRICKLE3 [NetworKIN; PMID 17570479]
- GSK3B (Glycogen synthase kinase-3 beta) acts on PRICKLE3 [NetworKIN; PMID 17570479]
- MAPK8 (Mitogen-activated protein kinase 8) acts on PRICKLE3 [NetworKIN; PMID 17570479]
- Transcription factors without a cited paper, each regulates transcription of PRICKLE3: CTCF, MITF [PAZAR, DoRothEA confidence D]; NRF1 [ReMap, DoRothEA confidence D]; TFAP2C [JASPAR, PAZAR, DoRothEA confidence C]
- Phosphorylation at Ser502 by AKT1 [KEA; PMID 17570479]; CDK2 [KEA; PMID 17570479]; GSK3B [KEA; PMID 17570479]; MAPK8 [KEA; PMID 17570479]